MapMan bin: Protein biosynthesis > organelle machinery > plastidial ribosome > large ribosomal subunit proteome > component psRPL4
Species: Marchantia polymorpha
Database: MapMan bin assignment (PLAZA 5.0)
Identifier: 17.7.2.1.4
Parent bin: Protein biosynthesis > organelle machinery > plastidial ribosome > large ribosomal subunit proteome

Genes assigned to this bin (1):
- Mapoly0001s0232
